L-histidine biosynthesis in Brucella grignonensis

Class: Amino-acid biosynthesis. Proteins placed by automatic annotation (unreviewed entries).

Sub-pathway: L-histidine from 5-phospho-alpha-D-ribose 1-diphosphate
Step 1 of 9: ATP phosphoribosyltransferase (EC 2.4.2.17). Genes: hisG (CEV33_3440, A0A256EZ97)
  1-(5-phospho-beta-D-ribosyl)-ATP + diphosphate = 5-phospho-alpha-D-ribose 1-diphosphate + ATP [RHEA:18473]
Step 2 of 9: phosphoribosyl-ATP diphosphatase (EC 3.6.1.31). Genes: hisE (CEV33_1574, A0A256FBB9)
  1-(5-phospho-beta-D-ribosyl)-ATP + H2O = 1-(5-phospho-beta-D-ribosyl)-5'-AMP + diphosphate + H(+) [RHEA:22828]
Step 3 of 9: phosphoribosyl-AMP cyclohydrolase (EC 3.5.4.19); phosphoribosyl-ATP diphosphatase (EC 3.6.1.31). Genes: hisI (CEV33_0096, A0A256FMW8)
  1-(5-phospho-beta-D-ribosyl)-5'-AMP + H2O = 1-(5-phospho-beta-D-ribosyl)-5-[(5-phospho-beta-D-ribosylamino)methylideneamino]imidazole-4-carboxamide [RHEA:20049]
  1-(5-phospho-beta-D-ribosyl)-ATP + H2O = 1-(5-phospho-beta-D-ribosyl)-5'-AMP + diphosphate + H(+) [RHEA:22828]
Step 4 of 9: 1-(5-phosphoribosyl)-5-[(5-phosphoribosylamino)methylideneamino]imidazole-4-carboxamide isomerase (EC 5.3.1.16). Genes: hisA (CEV33_1572, A0A256FB15)
  1-(5-phospho-beta-D-ribosyl)-5-[(5-phospho-beta-D-ribosylamino)methylideneamino]imidazole-4-carboxamide = 5-[(5-phospho-1-deoxy-D-ribulos-1-ylimino)methylamino]-1-(5-phospho-beta-D-ribosyl)imidazole-4-carboxamide [RHEA:15469]
Step 5 of 9: imidazole glycerol-phosphate synthase (EC 4.3.2.10). Genes: hisF (CEV33_1573, A0A256FAU5)
  5-[(5-phospho-1-deoxy-D-ribulos-1-ylimino)methylamino]-1-(5-phospho-beta-D-ribosyl)imidazole-4-carboxamide + L-glutamine = D-erythro-1-(imidazol-4-yl)glycerol 3-phosphate + 5-amino-1-(5-phospho-beta-D-ribosyl)imidazole-4-carboxamide + L-glutamate + H(+) [RHEA:24793]
Step 5 of 9: imidazole glycerol-phosphate synthase (EC 4.3.2.10); glutaminase (EC 3.5.1.2). Genes: hisH (CEV33_1571, A0A256FAW4)
  5-[(5-phospho-1-deoxy-D-ribulos-1-ylimino)methylamino]-1-(5-phospho-beta-D-ribosyl)imidazole-4-carboxamide + L-glutamine = D-erythro-1-(imidazol-4-yl)glycerol 3-phosphate + 5-amino-1-(5-phospho-beta-D-ribosyl)imidazole-4-carboxamide + L-glutamate + H(+) [RHEA:24793]
  L-glutamine + H2O = L-glutamate + NH4(+) [RHEA:15889]
Step 6 of 9: imidazoleglycerol-phosphate dehydratase (EC 4.2.1.19). Genes: hisB (CEV33_1569, A0A256FAW9)
  D-erythro-1-(imidazol-4-yl)glycerol 3-phosphate = 3-(imidazol-4-yl)-2-oxopropyl phosphate + H2O [RHEA:11040]
Step 7 of 9: histidinol-phosphate transaminase (EC 2.6.1.9). Genes: hisC (CEV33_1409, A0A256FAW8)
  L-histidinol phosphate + 2-oxoglutarate = 3-(imidazol-4-yl)-2-oxopropyl phosphate + L-glutamate [RHEA:23744]
Step 8 of 9: histidinol-phosphatase (EC 3.1.3.15). Genes: hisN (CEV33_1803, A0A256F667)
  L-histidinol phosphate + H2O = L-histidinol + phosphate [RHEA:14465]
Step 9 of 9: histidinol dehydrogenase (EC 1.1.1.23). Genes: hisD (CEV33_2177, A0A256F7F4)
  L-histidinol + 2 NAD(+) + H2O = L-histidine + 2 NADH + 3 H(+) [RHEA:20641]

Not placed at a step:
Other members. Genes: hisZ (CEV33_3441, A0A256EZC3)
